Organism: Panicum hallii
Source: MapMan bin assignment (PLAZA 5.0)

Subgroup 1 (1):
Pahal.2G370100

Subgroup 2 (1):
Pahal.9G117700

Subgroup 3 (1):
Pahal.5G162500

Subgroup 4 (1):
Pahal.7G318300

Subgroup 5 (1):
Pahal.6G181800

Subgroup 6 (1):
Pahal.3G183800

Subgroup 7 (1):
Pahal.3G452900

MapMan bin: Vesicle trafficking > post-Golgi trafficking > vesicle tethering > Golgin-mediated tethering
Identifier: 22.3.4.10
Parent bin: Vesicle trafficking > post-Golgi trafficking > vesicle tethering
Child terms with annotated genes: Vesicle trafficking > post-Golgi trafficking > vesicle tethering > Golgin-mediated tethering > golgin (GRIP) (1); Vesicle trafficking > post-Golgi trafficking > vesicle tethering > Golgin-mediated tethering > golgin (CASP) (1); Vesicle trafficking > post-Golgi trafficking > vesicle tethering > Golgin-mediated tethering > golgin (GC1) (1); Vesicle trafficking > post-Golgi trafficking > vesicle tethering > Golgin-mediated tethering > golgin (GC2) (1); Vesicle trafficking > post-Golgi trafficking > vesicle tethering > Golgin-mediated tethering > golgin (GC3/GC4) (1); Vesicle trafficking > post-Golgi trafficking > vesicle tethering > Golgin-mediated tethering > golgin (GC5/TMF) (1); Vesicle trafficking > post-Golgi trafficking > vesicle tethering > Golgin-mediated tethering > golgin (GC6) (1)
